Sucrose biosynthesis in Elaeis guineensis

Class: Glycan biosynthesis. Proteins placed by automatic annotation (unreviewed entries).

Sub-pathway: sucrose from D-fructose 6-phosphate and UDP-alpha-D-glucose
Step 1 of 2: sucrose-phosphate synthase (EC 2.4.1.14). Genes: LOC105039053 (A0A6I9QPS6), LOC105049657 (A0A6I9RK25), LOC105050124 (A0A6I9RKJ3), LOC105051141 (A0A6I9RNJ8)
  beta-D-fructose 6-phosphate + UDP-alpha-D-glucose = sucrose 6(F)-phosphate + UDP + H(+) [RHEA:22172]
Step 2 of 2: sucrose-phosphate phosphatase (EC 3.1.3.24). Genes: LOC105042413 (A0A6I9QZY6), LOC105059936 (A0A6I9SLF0)
  sucrose 6(F)-phosphate + H2O = sucrose + phosphate [RHEA:19289]
